Threonine biosynthesis from homoserine

Organism: Zea mays ver5
Source: Plant Reactome R-ZMY-1119262; GO: L-threonine biosynthetic process (GO:0009088)

Inferred computationally, by protein orthology, from the curated rice pathway; names of forms and residue numbers follow that pathway's proteins.

Parent pathway: Amino acid biosynthesis

Steps:

Step 1. threonine synthase
O-phospho-L-homoserine + H2O → Pi + L-Thr
Location: cytosol
Enzyme or catalyst: threonine synthase, threonine synthase activity (EC 4.2.3.1)
Where:
  L-Thr = L-threonine zwitterion
  threonine synthase = any of Zm00001eb156020, Zm00001eb294790

Members (2): Zm00001eb156020, Zm00001eb294790